Carbamoyl phosphate degradation in Alkaliphilus metalliredigens QYMF

Class: Metabolic intermediate metabolism. Proteins placed by automatic annotation (unreviewed entries).

Sub-pathway: CO(2) and NH(3) from carbamoyl phosphate
Step 1 of 1: carbamate kinase (EC 2.7.2.2). Genes: Amet_4607 (A6TWW0)
  hydrogencarbonate + NH4(+) + ATP = carbamoyl phosphate + ADP + H2O + H(+) [RHEA:10152]
